Organism: Rattus norvegicus (translated from human by orthology)

Regulation collected from pathway and interaction resources:
Pax6 (Paired box protein Pax-6) activates [this gene product] [SPIKE; PMID 11069887, 20027618]
A6HQV2 represses transcription of [this gene product] [TFactS; PMID 12444557]
A6K6Z2 induces transcription of [this gene product] [TFactS; PMID 19896444]
Foxo1 (Forkhead box protein O1) induces transcription of [this gene product] [TFactS; PMID 19896444]
Foxp3 regulates transcription of [this gene product] [HTRIdb; PMID 20554955]
Mef2c represses transcription of [this gene product] [Pavlidis2021; PMID 22161640]
Pou2f1 induces transcription of [this gene product] [ExTRI, NTNU.Curated; PMID 16077992]

Target: Sfrp2
Identifier: B1WBV2